(R)-pantothenate biosynthesis in Pseudomonas mosselii

Class: Cofactor biosynthesis. Proteins placed by automatic annotation (unreviewed entries).

Sub-pathway: (R)-pantoate from 3-methyl-2-oxobutanoate
Step 1 of 2: 3-methyl-2-oxobutanoate hydroxymethyltransferase (EC 2.1.2.11). Genes: panB (FEM01_21390, A0A5R8YPJ8)
  (6R)-5,10-methylene-5,6,7,8-tetrahydrofolate + 3-methyl-2-oxobutanoate + H2O = 2-dehydropantoate + (6S)-5,6,7,8-tetrahydrofolate [RHEA:11824]
Step 2 of 2: 2-dehydropantoate 2-reductase (EC 1.1.1.169). Genes: FEM01_18285 (A0A5R8YT61), FEM01_13170 (A0A5R8Z473)
  (R)-pantoate + NADP(+) = 2-dehydropantoate + NADPH + H(+) [RHEA:16233]

Sub-pathway: (R)-pantothenate from (R)-pantoate and beta-alanine
Step 1 of 1: pantoate--beta-alanine ligase (AMP-forming) (EC 6.3.2.1). Genes: panC (FEM01_21395, A0A5R8YNY8)
  (R)-pantoate + beta-alanine + ATP = (R)-pantothenate + AMP + diphosphate + H(+) [RHEA:10912]
